3,4-dihydroxybenzoate biosynthesis in Mumia flava

Class: Aromatic compound metabolism. Proteins placed by automatic annotation (unreviewed entries).

Sub-pathway: 3,4-dihydroxybenzoate from 3-dehydroquinate
Step 2 of 2: 3-dehydroshikimate dehydratase (EC 4.2.1.118). Genes: CLV56_2291 (A0A0B2BVS7)
  3-dehydroshikimate = 3,4-dihydroxybenzoate + H2O [RHEA:24848]
